Pathway: Folate transport and metabolism - Nocardioides dongxiaopingii
KEGG pathway noo04981
Organism: Nocardioides dongxiaopingii (Prokaryotes > Bacteria > Actinomycetota > Nocardioides)
Derived from the reference map by orthology, which does not show that the pathway is active here.
Class: Organismal Systems > Digestive system

Genes
  FE634_16510: 5-formyltetrahydrofolate cyclo-ligase [K01934; EC 6.3.3.2]
  FE634_12730: glycine hydroxymethyltransferase [K00600; EC 2.1.2.1]
  FE634_12960: thymidylate synthase [K00560; EC 2.1.1.45]
  mmuM (FE634_06970): homocysteine S-methyltransferase [K00547; EC 2.1.1.10]
  metH (FE634_10335): methionine synthase [K00548; EC 2.1.1.13]
